Inorganic Ion Transport and Metabolism in Actinomyces slackii ATCC 49928
Subsystem of EMBL GEMs Actinomyces slackii ATCC 49928, a genome-scale metabolic model of Actinomyces slackii ATCC 49928. It holds 28 reactions and 13 genes.
The model file names no subsystems; reactions are grouped by the subsystem or pathway that their identifiers have in BiGG, VMH, KEGG or MetaCyc, so a group may be only a fragment of its pathway.

1. Arsenate reductase, EC 1.20.4.1
   Arsenate + 2 Reduced glutathione -> Arsenite + Oxidized glutathione + H2O  (cytosol)

2. Chloride transport out via proton antiport (2:1) (periplasm)
   H+ [cytosol] + 2 Chloride [periplasm] -> 2 Chloride [cytosol] + H+ [periplasm]

3. Cobalt (Co+2) transport out via proton antiport (periplasm)
   Co2+ [cytosol] + H+ [periplasm] -> H+ [cytosol] + Co2+ [periplasm]
   Genes: WP_026426898.1 or WP_026427060.1

4. Fe-enterobactin transport via ABC system (periplasm), EC 3.6.3.34
   ATP [cytosol] + H2O [cytosol] + Fe-enterobactin [periplasm] -> ADP [cytosol] + Fe-enterobactin [cytosol] + H+ [cytosol] + Phosphate [cytosol]

5. Fe-enterobactin reduction (Fe(III)-unloading)
   2 Fe-enterobactin + Reduced FMN -> 2 Enterochelin + 2 Fe2+ + FMN + 2 H+  (cytosol)

6. Iron (Fe+2) transport out via proton antiport (periplasm)
   Fe2+ [cytosol] + H+ [periplasm] -> H+ [cytosol] + Fe2+ [periplasm]
   Genes: WP_026427060.1

7. Iron (II) transport via ABC system (periplasm)
   ATP [cytosol] + H2O [cytosol] + Fe2+ [periplasm] -> ADP [cytosol] + Fe2+ [cytosol] + H+ [cytosol] + Phosphate [cytosol]
   Genes: WP_026426624.1

8. Enterochelin transport (secretion periplasm)
   Enterochelin [periplasm] + H+ [periplasm] -> H+ [cytosol] + Enterochelin [extracellular space]

9. Magnesium (Mg+2) ABC transporter (ubtake, periplasm), EC 3.6.3.2
   ATP [cytosol] + H2O [cytosol] + Magnesium [periplasm] -> ADP [cytosol] + H+ [cytosol] + Magnesium [cytosol] + Phosphate [cytosol]
   Genes: WP_051281381.1

10. Sodium proton antiporter (H:NA is 2) (periplasm)
   Sodium [cytosol] + 2 H+ [periplasm] -> 2 H+ [cytosol] + Sodium [periplasm]
   Genes: WP_034515089.1 or WP_051281360.1

11. Sodium transport out via proton antiport (cytoplasm to periplasm)
   Sodium [cytosol] + H+ [periplasm] -> H+ [cytosol] + Sodium [periplasm]
   Genes: WP_026427762.1

12. Ammonia reversible transport (periplasm)
   Ammonium [periplasm] <-> Ammonium [cytosol]
   Genes: none (spontaneous)

13. Nickle (Ni+2) transport out via proton antiport (periplasm)
   Nickel [cytosol] + H+ [periplasm] -> H+ [cytosol] + Nickel [periplasm]
   Genes: WP_026426898.1 or WP_026427060.1

14. Phosphate reversible transport via symport (periplasm)
   H+ [periplasm] + Phosphate [periplasm] <-> H+ [cytosol] + Phosphate [cytosol]
   Genes: WP_026428093.1

15. Salmochelin S4 Fe III transport via ABC system periplasm
   ATP [cytosol] + H2O [cytosol] + Salmochelin-S4-Fe-III [periplasm] -> ADP [cytosol] + H+ [cytosol] + Phosphate [cytosol] + Salmochelin-S4-Fe-III [cytosol]

16. Salmochelin S4 Fe III reduction Fe III unloading
   Reduced FMN + 2 Salmochelin-S4-Fe-III -> 2 Fe2+ + FMN + 2 H+ + 2 Salmochelin-S4  (cytosol)

17. Salmochelin S4 transport secretion periplasm
   H+ [periplasm] + Salmochelin-S4 [periplasm] -> H+ [cytosol] + Salmochelin-S4 [extracellular space]

18. Sulfate transport via ABC system (periplasm), EC 3.6.3.25
   ATP [cytosol] + H2O [cytosol] + Sulfate [periplasm] -> ADP [cytosol] + H+ [cytosol] + Phosphate [cytosol] + Sulfate [cytosol]

19. Cadmium (Cd+2) transport out via proton antiport (periplasm)
   Cadmium [cytosol] + H+ [periplasm] -> H+ [cytosol] + Cadmium [periplasm]
   Genes: WP_026426898.1 or WP_026427060.1

20. Cadmium (+2) transport in via permease (no H+)
   Cadmium [periplasm] -> Cadmium [cytosol]

21. Potassium transport in via proton symport (periplasm)
   H+ [periplasm] + Potassium [periplasm] -> H+ [cytosol] + Potassium [cytosol]
   Genes: WP_026427734.1

22. Potassium transport out via proton antiport (periplasm)
   Potassium [cytosol] + H+ [periplasm] -> H+ [cytosol] + Potassium [periplasm]
   Genes: WP_026427762.1

23. Manganese (Mn+2) transport out via proton antiport (periplasm)
   Mn2+ [cytosol] + H+ [periplasm] -> H+ [cytosol] + Mn2+ [periplasm]
   Genes: WP_026426898.1 or WP_026427060.1

24. Manganese Mn2 transport via ABC system periplasm, EC 3.6.3.35
   ATP [cytosol] + H2O [cytosol] + Mn2+ [periplasm] -> ADP [cytosol] + H+ [cytosol] + Mn2+ [cytosol] + Phosphate [cytosol]
   Genes: WP_026426421.1 and WP_026427689.1 and WP_051281366.1

25. Nitrite transport in via proton symport, reversible (periplasm)
   H+ [periplasm] + Nitrite [periplasm] <-> H+ [cytosol] + Nitrite [cytosol]
   Genes: WP_026426566.1

26. Nitrate transport in via nitrite antiport (periplasm)
   Nitrite [cytosol] + Nitrate [periplasm] -> Nitrate [cytosol] + Nitrite [periplasm]
   Genes: WP_026426566.1

27. Zinc (Zn+2) transport out via proton antiport (periplasm)
   Zinc [cytosol] + H+ [periplasm] -> H+ [cytosol] + Zinc [periplasm]
   Genes: WP_026426898.1 or WP_026427060.1

28. Zinc (Zn+2) transport via ABC system (periplasm), EC 3.6.3.5
   ATP [cytosol] + H2O [cytosol] + Zinc [periplasm] -> ADP [cytosol] + H+ [cytosol] + Phosphate [cytosol] + Zinc [cytosol]
   Genes: WP_026426421.1 and WP_026427689.1 and WP_051281366.1